Organism: Desulforapulum autotrophicum HRM2. Proteins placed by automatic annotation (unreviewed entries).

Sub-pathway: sn-glycerol 3-phosphate from glycerol
Step 1 of 1: glycerol kinase (EC 2.7.1.30). Genes: glpK (HRM2_18340, C0QBS4)
  glycerol + ATP = sn-glycerol 3-phosphate + ADP + H(+) [RHEA:21644]

Pathway: glycerol degradation via glycerol kinase pathway (polyol metabolism) in Desulforapulum autotrophicum HRM2.
